# Glycine, serine and threonine metabolism - Metapseudomonas lalkuanensis
KEGG pathway plal00260
Organism: Metapseudomonas lalkuanensis (Prokaryotes > Bacteria > other Gammaproteobacteria > Metapseudomonas)
The steps and any description are KEGG's general ones. This genome's genes are matched to them by orthology.
Class: Metabolism > Amino acid metabolism

Serine is derived from 3-phospho-D-glycerate, an intermediate of glycolysis, and glycine is derived from serine. Threonine is an essential amino acid, which animals cannot synthesize. In bacteria and plants, threonine is derived from aspartate.

Betaine degradation, bacteria, betaine => pyruvate (module M00975, complete in this genome)
(1) Betaine => N,N-Dimethylglycine. Betaine + NADH + H+ + Oxygen <=> N,N-Dimethylglycine + NAD+ + Formaldehyde + H2O (R13016, EC 1.14.13.251). Catalysed by glycine betaine monooxygenase A: gbcA (FXN65_02050); glycine betaine monooxygenase B: gbcB (FXN65_02060).
(2) N,N-Dimethylglycine => Sarcosine. N,N-Dimethylglycine + 2 Oxidized ferredoxin + H2O <=> Sarcosine + Formaldehyde + 2 Reduced ferredoxin + 2 H+ (R13028, EC 1.5.7.3). Catalysed by N,N-dimethylglycine/sarcosine dehydrogenase: dgcA (FXN65_01940); N,N-dimethylglycine/sarcosine dehydrogenase ferredoxin subunit: dgcB (FXN65_01935); N,N-dimethylglycine/sarcosine catabolism electron transfer flavoprotein subunit alpha: FXN65_01930; N,N-dimethylglycine/sarcosine catabolism electron transfer flavoprotein subunit beta: FXN65_01925.
(3) Sarcosine => Glycine. Sarcosine + H2O + Oxygen <=> Glycine + Formaldehyde + Hydrogen peroxide (R00610, EC 1.5.3.1). Catalysed by sarcosine oxidase, subunit alpha: FXN65_02145; sarcosine oxidase, subunit beta: FXN65_02135; sarcosine oxidase, subunit delta: FXN65_02140; sarcosine oxidase, subunit gamma: soxG (FXN65_02150). Alternatively: Sarcosine + Tetrahydrofolate + Oxygen <=> Glycine + 5,10-Methylenetetrahydrofolate + Hydrogen peroxide (R12967, EC 1.5.3.24). Catalysed by sarcosine oxidase, subunit alpha: FXN65_02145; sarcosine oxidase, subunit beta: FXN65_02135; sarcosine oxidase, subunit delta: FXN65_02140; sarcosine oxidase, subunit gamma: soxG. Alternatively: Sarcosine + 2 Oxidized ferredoxin + H2O <=> Glycine + Formaldehyde + 2 Reduced ferredoxin + 2 H+ (R13029, EC 1.5.7.3). Catalysed by N,N-dimethylglycine/sarcosine dehydrogenase: dgcA; N,N-dimethylglycine/sarcosine dehydrogenase ferredoxin subunit: dgcB; N,N-dimethylglycine/sarcosine catabolism electron transfer flavoprotein subunit alpha: FXN65_01930; N,N-dimethylglycine/sarcosine catabolism electron transfer flavoprotein subunit beta: FXN65_01925.
(4) Glycine <=> L-Serine. 5,10-Methylenetetrahydrofolate + Glycine + H2O <=> Tetrahydrofolate + L-Serine (R00945, EC 2.1.2.1). Catalysed by glycine hydroxymethyltransferase: FXN65_02130, FXN65_04140, FXN65_20160, FXN65_20190, FXN65_21000.
(5) L-Serine => Pyruvate. L-Serine <=> Pyruvate + Ammonia (R00220, EC 4.3.1.17, 4.3.1.19). Catalysed by L-serine dehydratase: FXN65_01910, FXN65_02095, FXN65_12280, FXN65_20185, FXN65_21005; threonine dehydratase: eutB (FXN65_00100), ilvA (FXN65_01570), ilvA (FXN65_16015), FXN65_20410.

Threonine biosynthesis, aspartate => homoserine => threonine (module M00018, complete in this genome)
(1) L-Aspartate => 4-Phospho-L-aspartate. ATP + L-Aspartate <=> ADP + 4-Phospho-L-aspartate (R00480, EC 2.7.2.4). Catalysed by aspartate kinase: FXN65_20650.
(2) 4-Phospho-L-aspartate => L-Aspartate 4-semialdehyde. L-Aspartate 4-semialdehyde + Orthophosphate + NADP+ <=> 4-Phospho-L-aspartate + NADPH + H+ (R02291, EC 1.2.1.11). Catalysed by aspartate-semialdehyde dehydrogenase: asd (FXN65_09315).
(3) L-Aspartate 4-semialdehyde <=> L-Homoserine. L-Homoserine + NAD+ <=> L-Aspartate 4-semialdehyde + NADH + H+ (R01773, EC 1.1.1.3). Catalysed by homoserine dehydrogenase: FXN65_22335. Alternatively: L-Homoserine + NADP+ <=> L-Aspartate 4-semialdehyde + NADPH + H+ (R01775, EC 1.1.1.3). Catalysed by homoserine dehydrogenase: FXN65_22335.
(4) L-Homoserine => O-Phospho-L-homoserine. ATP + L-Homoserine <=> ADP + O-Phospho-L-homoserine (R01771, EC 2.7.1.39). Catalysed by phosphoserine / homoserine phosphotransferase: thrH (FXN65_16560); homoserine kinase type II: FXN65_00430.
(5) O-Phospho-L-homoserine => L-Threonine. O-Phospho-L-homoserine + H2O <=> L-Threonine + Orthophosphate (R01466, EC 4.2.3.1). Catalysed by threonine synthase: FXN65_22330.

Ectoine degradation, ectoine => aspartate (module M00919, complete in this genome)
(1) Ectoine => N(alpha)-Acetyl-L-2,4-diaminobutyrate. Ectoine + H2O <=> N(alpha)-Acetyl-L-2,4-diaminobutyrate (R09800, EC 3.5.4.44). Catalysed by ectoine hydrolase: doeA (FXN65_00110).
(2) N(alpha)-Acetyl-L-2,4-diaminobutyrate => L-2,4-Diaminobutanoate. N(alpha)-Acetyl-L-2,4-diaminobutyrate + H2O <=> L-2,4-Diaminobutanoate + Acetate (R09801, EC 3.5.1.125). Catalysed by N2-acetyl-L-2,4-diaminobutanoate deacetylase: doeB (FXN65_00115).
(3) L-2,4-Diaminobutanoate => L-Aspartate 4-semialdehyde. L-Glutamate + L-Aspartate 4-semialdehyde <=> 2-Oxoglutarate + L-2,4-Diaminobutanoate (R06977, EC 2.6.1.76). Catalysed by diaminobutyrate-2-oxoglutarate transaminase: FXN65_12690; L-2,4-diaminobutyrate transaminase: FXN65_00130.
(4) L-Aspartate 4-semialdehyde => L-Aspartate. L-Aspartate 4-semialdehyde + NAD+ + H2O <=> L-Aspartate + NADH + H+ (R09805, EC 1.2.1.-). Catalysed by aspartate-semialdehyde dehydrogenase: FXN65_00125.

Serine biosynthesis, glycerate-3P => serine (module M00020, complete in this genome)
(1) 3-Phospho-D-glycerate <=> 3-Phosphonooxypyruvate. 3-Phospho-D-glycerate + NAD+ <=> 3-Phosphonooxypyruvate + NADH + H+ (R01513, EC 1.1.1.95). Catalysed by D-3-phosphoglycerate dehydrogenase / 2-oxoglutarate reductase: serA (FXN65_01495).
(2) 3-Phosphonooxypyruvate <=> O-Phospho-L-serine. O-Phospho-L-serine + 2-Oxoglutarate <=> 3-Phosphonooxypyruvate + L-Glutamate (R04173, EC 2.6.1.52). Catalysed by phosphoserine aminotransferase: serC (FXN65_08800).
(3) O-Phospho-L-serine => L-Serine. O-Phospho-L-serine + H2O <=> L-Serine + Orthophosphate (R00582, EC 3.1.3.3). Catalysed by phosphoserine phosphatase: serB (FXN65_25460); phosphoserine / homoserine phosphotransferase: thrH.

Betaine biosynthesis, choline => betaine (module M00555, complete in this genome)
(1) Choline => Betaine aldehyde. Choline + Acceptor <=> Betaine aldehyde + Reduced acceptor (R01025, EC 1.1.99.1). Catalysed by choline dehydrogenase: betA (FXN65_01860), betA (FXN65_20960), FXN65_21220.
(2) Betaine aldehyde => Betaine. Betaine aldehyde + NAD+ + H2O <=> Betaine + NADH + 2 H+ (R02565, EC 1.2.1.8). Catalysed by betaine-aldehyde dehydrogenase: betB (FXN65_01865), FXN65_03915, FXN65_07550, FXN65_21205. Alternatively: Betaine aldehyde + NADP+ + H2O <=> Betaine + NADPH + 2 H+ (R02566, EC 1.2.1.8). Catalysed by betaine-aldehyde dehydrogenase: betB, FXN65_03915, FXN65_07550, FXN65_21205.

Glycine cleavage system (module M00621, complete in this genome)
(1) Glycine + Lipoylprotein <=> [Protein]-S8-aminomethyldihydrolipoyllysine + CO2 (R03425, EC 1.4.4.2). Catalysed by glycine cleavage system P protein (glycine dehydrogenase): gcvP (FXN65_12285), gcvP (FXN65_20195), gcvP (FXN65_20995), FXN65_26680.
(2) [Protein]-S8-aminomethyldihydrolipoyllysine + Tetrahydrofolate <=> Dihydrolipoylprotein + 5,10-Methylenetetrahydrofolate + Ammonia (R04125, EC 2.1.2.10). Catalysed by glycine cleavage system T protein (aminomethyltransferase): gcvT (FXN65_12275), gcvT (FXN65_20180), gcvT (FXN65_21010), gcvT (FXN65_26690).
(3) Dihydrolipoylprotein => Lipoylprotein. Dihydrolipoylprotein + NAD+ <=> Lipoylprotein + NADH + H+ (R03815, EC 1.8.1.4). Catalysed by dihydrolipoyl dehydrogenase: lpdA (FXN65_10085), lpdA (FXN65_15840).
(4) From the substrate of step 2: Glycine + Tetrahydrofolate => Ammonia + 5,10-Methylenetetrahydrofolate. Glycine + Tetrahydrofolate + NAD+ <=> 5,10-Methylenetetrahydrofolate + Ammonia + CO2 + NADH + H+ (R01221, EC 1.4.1.27). Catalysed by glycine cleavage system P protein (glycine dehydrogenase): gcvP, FXN65_26680; dihydrolipoyl dehydrogenase: lpdA; glycine cleavage system T protein (aminomethyltransferase): gcvT; glycine cleavage system H protein: gcvH (FXN65_12290), gcvH (FXN65_20200), gcvH (FXN65_20990), gcvH (FXN65_26685).

Cysteine biosynthesis, homocysteine + serine => cysteine (module M00338, complete in this genome)
(1) L-Serine + L-Homocysteine => L-Cystathionine. L-Serine + L-Homocysteine <=> L-Cystathionine + H2O (R01290, EC 4.2.1.22). Catalysed by cystathionine beta-synthase: FXN65_01435.
(2) L-Cystathionine <=> L-Cysteine. L-Cystathionine + H2O <=> L-Cysteine + Ammonia + 2-Oxobutanoate (R01001, EC 4.4.1.1). Catalysed by cystathionine gamma-lyase: FXN65_01440.

Further reactions
* 5-Hydroxyectoine <=> (2S,3S)-2-Acetamido-3-hydroxy-4-aminobutyrate. 5-Hydroxyectoine + H2O <=> (2S,3S)-2-Acetamido-3-hydroxy-4-aminobutyrate (R13638, EC 3.5.4.44). Catalysed by ectoine hydrolase: doeA.
* (2S,3S)-2-Acetamido-3-hydroxy-4-aminobutyrate => 4-Amino-L-allothreonine. (2S,3S)-2-Acetamido-3-hydroxy-4-aminobutyrate + H2O <=> 4-Amino-L-allothreonine + Acetate (R13639, EC 3.5.1.125). Catalysed by N2-acetyl-L-2,4-diaminobutanoate deacetylase: doeB.
* L-Threonine <=> Glycine. L-Threonine <=> Glycine + Acetaldehyde (R00751, EC 4.1.2.48). Catalysed by threonine aldolase: FXN65_02075, ltaE (FXN65_20660).
* Aminoacetone => Methylglyoxal. Aminoacetone + H2O + Oxygen <=> Methylglyoxal + Ammonia + Hydrogen peroxide (R02529, EC 1.4.3.4). Catalysed by monoamine oxidase: FXN65_01690.
* Creatine => Sarcosine. Creatine + H2O <=> Sarcosine + Urea (R01566, EC 3.5.3.3). Catalysed by creatinase: FXN65_02105.
* Glycine <=> L-Allothreonine. L-Allothreonine <=> Glycine + Acetaldehyde (R06171, EC 4.1.2.48). Catalysed by threonine aldolase: FXN65_02075, ltaE.
* L-Allothreonine => L-2-Amino-3-oxobutanoic acid. L-Allothreonine + NADP+ <=> L-2-Amino-3-oxobutanoic acid + NADPH + H+ (R10851, EC 1.1.1.381). Catalysed by 3-hydroxy acid dehydrogenase / malonic semialdehyde reductase: FXN65_25170.
* L-Threonine => 2-Oxobutanoate. L-Threonine <=> 2-Oxobutanoate + Ammonia (R00996, EC 4.3.1.19). Catalysed by threonine dehydratase: eutB, ilvA, FXN65_20410.
* L-Serine <=> D-Serine (R00589, EC 5.1.1.10). Catalysed by amino-acid racemase: FXN65_25725.
* L-Serine => L-Cysteine. L-Serine + Hydrogen sulfide <=> L-Cysteine + H2O (R00891, EC 4.2.1.22). Catalysed by cystathionine beta-synthase: FXN65_01435.
* L-Serine => Phosphatidylserine. CDP-diacylglycerol + L-Serine <=> CMP + Phosphatidylserine (R01800, EC 2.7.8.8). Catalysed by CDP-diacylglycerol---serine O-phosphatidyltransferase: pssA (FXN65_23485).
* L-Serine => L-Tryptophan. L-Serine + Indoleglycerol phosphate <=> L-Tryptophan + D-Glyceraldehyde 3-phosphate + H2O (R02722, EC 4.2.1.20). Catalysed by tryptophan synthase alpha chain: FXN65_00235; tryptophan synthase beta chain: trpB (FXN65_00240).
* D-Glycerate <=> Hydroxypyruvate. D-Glycerate + NAD+ <=> Hydroxypyruvate + NADH + H+ (R01388, EC 1.1.1.29, 1.1.1.81). Catalysed by glycerate dehydrogenase: FXN65_23080; glyoxylate/hydroxypyruvate reductase: FXN65_20305.
* D-Glycerate <=> Hydroxypyruvate. D-Glycerate + NADP+ <=> Hydroxypyruvate + NADPH + H+ (R01392, EC 1.1.1.79, 1.1.1.81). Catalysed by glyoxylate/hydroxypyruvate reductase: FXN65_20305.
* D-Glycerate => 2-Phospho-D-glycerate. D-Glycerate + ATP <=> 2-Phospho-D-glycerate + ADP (R08572, EC 2.7.1.165). Catalysed by glycerate 2-kinase: FXN65_19135.
* 2-Phospho-D-glycerate <=> 3-Phospho-D-glycerate (R01518, EC 5.4.2.12). Catalysed by 2,3-bisphosphoglycerate-independent phosphoglycerate mutase: FXN65_26245.

Compounds on the reference map, across all species
CO2; Ammonia; Pyruvate; Glycine; Glyoxylate; L-Aspartate; L-Serine; L-Tryptophan; L-Cysteine; Tetrahydrofolate; 2-Oxobutanoate; Choline; 5,10-Methylenetetrahydrofolate; Hydroxypyruvate; L-Threonine; 3-Phospho-D-glycerate; Sarcosine; D-Glycerate; L-Homoserine; Creatine; 5-Aminolevulinate; L-Aspartate 4-semialdehyde; Methylglyoxal; Betaine aldehyde; Guanidinoacetate; 2-Phospho-D-glycerate; Betaine; D-Serine; 1,3-Diaminopropane; O-Phospho-L-serine; N,N-Dimethylglycine; O-Phospho-L-homoserine; [Protein]-S8-aminomethyldihydrolipoyllysine; Aminoacetone; Lipoylprotein; L-Cystathionine; Phosphatidylserine; Dihydrolipoylprotein; 4-Phospho-L-aspartate; (R)-1-Aminopropan-2-ol; 3-Phosphonooxypyruvate; L-2,4-Diaminobutanoate; L-2-Amino-3-oxobutanoic acid; L-Allothreonine; Ectoine; N(gamma)-Acetyldiaminobutyrate; 5-Hydroxyectoine; N(alpha)-Acetyl-L-2,4-diaminobutyrate

Modules complete in this genome
* Serine biosynthesis, glycerate-3P => serine (M00020)
* Cysteine biosynthesis, homocysteine + serine => cysteine (M00338)
* Threonine biosynthesis, aspartate => homoserine => threonine (M00018)
* Betaine biosynthesis, choline => betaine (M00555)
* Glycine cleavage system (M00621)
* Betaine degradation, bacteria, betaine => pyruvate (M00975)
* Ectoine degradation, ectoine => aspartate (M00919)

Related pathways
* Glycolysis / Gluconeogenesis; Citrate cycle (TCA cycle); Purine metabolism; Alanine, aspartate and glutamate metabolism; Cysteine and methionine metabolism; Valine, leucine and isoleucine biosynthesis; Lysine biosynthesis; Arginine and proline metabolism; Cyanoamino acid metabolism; D-Amino acid metabolism; Glycerophospholipid metabolism; Pyruvate metabolism; Glyoxylate and dicarboxylate metabolism; Propanoate metabolism; Methane metabolism; Porphyrin metabolism; Sulfur metabolism
